Thiamine diphosphate biosynthesis in Yeosuana aromativorans

Class: Cofactor biosynthesis. Proteins placed by automatic annotation (unreviewed entries).

Sub-pathway: thiamine diphosphate from thiamine phosphate
Step 1 of 1: thiamine-phosphate kinase (EC 2.7.4.16). Genes: thiL (GCM10007962_17140, A0A8J3FG79)
  thiamine phosphate + ATP = thiamine diphosphate + ADP [RHEA:15913]
